FAD biosynthesis in Erwinia typographi

Class: Cofactor biosynthesis. Proteins placed by automatic annotation (unreviewed entries).

Sub-pathway: FAD from FMN
Step 1 of 1: FAD synthase (EC 2.7.7.2); riboflavin kinase (EC 2.7.1.26). Genes: NG99_21910 (A0A0A3ZRW7)
  FMN + ATP + H(+) = FAD + diphosphate [RHEA:17237]
  riboflavin + ATP = FMN + ADP + H(+) [RHEA:14357]
